# Glycerolipid metabolism - Rippkaea orientalis PCC 8801
KEGG pathway cyp00561
Organism: Rippkaea orientalis PCC 8801 (Prokaryotes > Bacteria > Cyanobacteriota > Rippkaea)
Projected from a reference pathway through KEGG orthologs, so not all of it need apply to this organism.
Class: Metabolism > Lipid metabolism

Sulfoquinovosyldiacylglycerol (SQDG) biosynthesis, glucose-1P => SQDG (module M01048, complete in this genome)
1) D-Glucose 1-phosphate => UDP-glucose. UTP + D-Glucose 1-phosphate <=> Diphosphate + UDP-glucose (R00289, EC 2.7.7.9). Catalysed by UTP---glucose-1-phosphate uridylyltransferase: PCC8801_0925.
2) UDP-glucose => UDP-6-sulfoquinovose. UDP-glucose + Sulfite <=> UDP-6-sulfoquinovose + H2O (R05775, EC 3.13.1.1). Catalysed by UDP-sulfoquinovose synthase: PCC8801_0623.
3) UDP-6-sulfoquinovose + 1,2-Diacyl-sn-glycerol => Sulfoquinovosyldiacylglycerol. UDP-6-sulfoquinovose + 1,2-Diacyl-sn-glycerol <=> Sulfoquinovosyldiacylglycerol + UDP (R06867). Catalysed by sulfoquinovosyltransferase: PCC8801_3612.

Acylglycerol degradation (module M00098, partly present)
1) Triacylglycerol => 1,2-Diacyl-sn-glycerol. Triacylglycerol + H2O <=> 1,2-Diacyl-sn-glycerol + Fatty acid (R02250, EC 3.1.1.3). Catalysed by triacylglycerol lipase: PCC8801_3898.
2) 1,2-Diacyl-sn-glycerol => 1-Acylglycerol. 1,2-Diacyl-sn-glycerol + H2O <=> 1-Acylglycerol + Fatty acid (R02687, EC 3.1.1.3). Catalysed by triacylglycerol lipase: PCC8801_3898.
3) 1-Acylglycerol => Glycerol. Reaction R01351. No gene is listed for this step.

Triacylglycerol biosynthesis (module M00089, partly present)
1) sn-Glycerol 3-phosphate => 1-Acyl-sn-glycerol 3-phosphate. Reaction R00851. No gene is listed for this step.
2) 1-Acyl-sn-glycerol 3-phosphate => Phosphatidate. Phosphatidate + CoA <=> 1-Acyl-sn-glycerol 3-phosphate + Acyl-CoA (R02241, EC 2.3.1.51). Catalysed by 1-acyl-sn-glycerol-3-phosphate acyltransferase: PCC8801_1274.
3) Phosphatidate => 1,2-Diacyl-sn-glycerol. Reaction R02239. No gene is listed for this step.
4) 1,2-Diacyl-sn-glycerol => Triacylglycerol. Triacylglycerol + CoA <=> 1,2-Diacyl-sn-glycerol + Acyl-CoA (R02251, EC 2.3.1.20). Catalysed by diacylglycerol/phytol O-acyltransferase: PCC8801_0970.

Further reactions
* Glycerol => sn-Glycerol 3-phosphate. ATP + Glycerol <=> ADP + sn-Glycerol 3-phosphate (R00847, EC 2.7.1.30). Catalysed by glycerol kinase: PCC8801_1188.
* Acyl phosphate + sn-Glycerol 3-phosphate => 1-Acyl-sn-glycerol 3-phosphate. Acyl phosphate + sn-Glycerol 3-phosphate <=> 1-Acyl-sn-glycerol 3-phosphate + Orthophosphate (R12241, EC 2.3.1.275). Catalysed by acyl phosphate:glycerol-3-phosphate acyltransferase: PCC8801_2827.
* 1,2-Diacyl-sn-glycerol => Phosphatidate. ATP + 1,2-Diacyl-sn-glycerol <=> ADP + Phosphatidate (R02240, EC 2.7.1.107). Catalysed by diacylglycerol kinase (ATP): PCC8801_2274.
* 1,2-Diacyl-sn-glycerol => 3-D-Glucosyl-1,2-diacylglycerol. UDP-glucose + 1,2-Diacyl-sn-glycerol <=> UDP + 3-D-Glucosyl-1,2-diacylglycerol (R02689, EC 2.4.1.336). Catalysed by 1,2-diacylglycerol 3-beta-glucosyltransferase: PCC8801_0599.
* 3-D-Glucosyl-1,2-diacylglycerol <=> 1,2-Diacyl-3-beta-D-galactosyl-sn-glycerol (R11080, EC 5.1.3.34). Catalysed by monoglucosyldiacylglycerol epimerase: PCC8801_0598.
* D-Glyceraldehyde <=> D-Glycerate. D-Glyceraldehyde + NAD+ + H2O <=> D-Glycerate + NADH + H+ (R01752, EC 1.2.1.3). Catalysed by aldehyde dehydrogenase (NAD+): PCC8801_1527.
* D-Glycerate => 3-Phospho-D-glycerate. ATP + D-Glycerate <=> ADP + 3-Phospho-D-glycerate (R01514, EC 2.7.1.31). Catalysed by D-glycerate 3-kinase: PCC8801_1940.
* Acyl-[acyl-carrier protein] => Acyl phosphate. Acyl-[acyl-carrier protein] + Orthophosphate <=> Acyl phosphate + Acyl-carrier protein (R12240, EC 2.3.1.274). Catalysed by phosphate acyltransferase: PCC8801_1806.

Modules complete in this genome
* Sulfoquinovosyldiacylglycerol (SQDG) biosynthesis, glucose-1P => SQDG (M01048)
